Glycolysis in Legionella donaldsonii

Class: Carbohydrate degradation. Proteins placed by automatic annotation (unreviewed entries).

Sub-pathway: D-glyceraldehyde 3-phosphate and glycerone phosphate from D-glucose
Step 2 of 4: glucose-6-phosphate isomerase (EC 5.3.1.9). Genes: pgi (NCTC13292_03079, A0A378JK30)
  alpha-D-glucose 6-phosphate = beta-D-fructose 6-phosphate [RHEA:11816]
Step 3 of 4: diphosphate--fructose-6-phosphate 1-phosphotransferase (EC 2.7.1.90). Genes: pfkA (NCTC13292_00907, A0A378J9U9)
  beta-D-fructose 6-phosphate + diphosphate = beta-D-fructose 1,6-bisphosphate + phosphate + H(+) [RHEA:13613]
Step 4 of 4: fructose-bisphosphate aldolase (EC 4.1.2.13). Genes: fda (NCTC13292_02441, A0A378JAG9)
  beta-D-fructose 1,6-bisphosphate = D-glyceraldehyde 3-phosphate + dihydroxyacetone phosphate [RHEA:14729]

Sub-pathway: D-glyceraldehyde 3-phosphate from glycerone phosphate
Step 1 of 1: triose-phosphate isomerase (EC 5.3.1.1). Genes: tpiA (NCTC13292_00245, A0A378IZH0)
  D-glyceraldehyde 3-phosphate = dihydroxyacetone phosphate [RHEA:18585]

Sub-pathway: pyruvate from D-glyceraldehyde 3-phosphate
Step 2 of 5: phosphoglycerate kinase (EC 2.7.2.3). Genes: pgk (NCTC13292_02778, A0A378J9M3)
  (2R)-3-phosphoglycerate + ATP = (2R)-3-phospho-glyceroyl phosphate + ADP [RHEA:14801]
Step 3 of 5: phosphoglycerate mutase (2,3-diphosphoglycerate-dependent) (EC 5.4.2.11); phosphoglycerate mutase (2,3-diphosphoglycerate-independent) (EC 5.4.2.12). Genes: gpmI (NCTC13292_00685, A0A378J0N5)
  (2R)-2-phosphoglycerate = (2R)-3-phosphoglycerate [RHEA:15901]
Step 4 of 5: phosphopyruvate hydratase (EC 4.2.1.11). Genes: eno (NCTC13292_00638, A0A378J152)
  (2R)-2-phosphoglycerate = phosphoenolpyruvate + H2O [RHEA:10164]
Step 5 of 5: pyruvate kinase (EC 2.7.1.40). Genes: pykA (NCTC13292_02777, A0A378JIH3)
  pyruvate + ATP = phosphoenolpyruvate + ADP + H(+) [RHEA:18157]
